Heme O biosynthesis in Flagellimonas flava

Class: Porphyrin-containing compound metabolism. Proteins placed by automatic annotation (unreviewed entries).

Sub-pathway: heme O from protoheme
Step 1 of 1: heme o synthase (EC 2.5.1.141). Genes: ctaB (SAMN04488116_1976, A0A1M5LLR8)
  heme b + (2E,6E)-farnesyl diphosphate + H2O = Fe(II)-heme o + diphosphate [RHEA:28070]
